Organism: Psychrobacillus insolitus. Proteins placed by automatic annotation (unreviewed entries).

Other members. Genes: C7437_102321 (A0A2W7N3F6)

Pathway: butanoate metabolism (lipid metabolism) in Psychrobacillus insolitus.
